Pathway: Vancomycin resistance - Anaerocolumna chitinilytica
KEGG pathway acht01502
Organism: Anaerocolumna chitinilytica (Prokaryotes > Bacteria > Clostridia > Anaerocolumna)
Derived from the reference map by orthology, which does not show that the pathway is active here.
Class: Human Diseases > Drug resistance: antimicrobial

Vancomycin (VCM) is a glycopeptide antibiotic agent that inhibits the synthesis of peptidolgycan in the production of bacterial cell walls. It is active in most Gram-positive bacteria and acts by binding to the D-Ala-D-Ala C-terminus of pentapeptide, thus blocking the addition of subunits to the peptidoglycan backbone. The resistance to VCM was first described among enterococci in the late 1980s in Europe. Subsequently, vancomycin-resistant enteococci (VRE) have been observed in many countries. The genes encoding resistance are carried on plasmids that can tranfer themselves from cell to cell and on tranponsons that can jump from plamids to the chromosome. Up to now, at least six resistance operon types are characterized, namely VanA, VanB, VanC, VanD, VanE and VanG. The VanA and VanB operons are detected on plasmids or in the chromosome, whereas the rest are found in the chromosome. In addition, Streptomyces, which is non-pathogenic, non-glycopeptide-producing actinomycete, also shows high-level resistance to VCM. In Streptomyces, novel genes (vanK and vanJ) are characterized with no counterparts found in the resistance clusters of pathogenic bacteria. The expression of vancomycin resistance pathway is induced by the VanS-VanR two component system, and D-Ala-D-Lac or D-Ala-D-Ser dipsipeptides are formed in place of D-Ala-D-Ala dipeptide. Thus, VCM cannot bind to pentadepsipeptide[D-Lac] or pentadepsipeptide[D-Ser]. The D-Ala-D-Lac variation shows high levels of resistance to VCM, especially in VanA type, wheras the D-Ala-D-Ser variation shows low levels of resistance. The modified pepidoglycan can interact with cross-linking enzymes (PBPs), thus cell wall is successfully formed.

## Interactions and regulation (reference wiring, genes placed by orthology)
Key: -> activation, -| inhibition, => induced expression, =| repressed expression, --- binding, -+- dissociation, ..> indirect effect, -/- lost interaction, ... state change.
Vancomycin is linked to vanS/bsdcttw_00170 [vanSB]/bsdcttw_20160 [vanSC] (relation type not given)
vanS/bsdcttw_00170 [vanSB]/bsdcttw_20160 [vanSC] -> vanR group (vanR, bsdcttw_00180 [vanRB], bsdcttw_20150 [vanRC], bsdcttw_38800 [vanRC]) (phosphorylation)
vanR group => vanY_1/vanY_2; vanG; bsdcttw_48210 [vanY]; bsdcttw_22920 [vanT]

## Genes
bsdcttw_00170: hypothetical protein [K18345; EC 2.7.13.3]
bsdcttw_20160: vancomycin resistance histidine kinase VanS [K18350; EC 2.7.13.3]
vanS (bsdcttw_22880): vancomycin resistance histidine kinase VanS [K18350; EC 2.7.13.3]
bsdcttw_00180: DNA-binding response regulator [K18344]
bsdcttw_20150: DNA-binding response regulator [K18349]
vanR (bsdcttw_22870): DNA-binding response regulator [K18349]
bsdcttw_38800: DNA-binding response regulator [K18349]
ddl (bsdcttw_48300): D-alanine--D-alanine ligase [K01921; EC 6.3.2.4]
ddlA (bsdcttw_04570): D-alanine--D-alanine ligase A [K01921; EC 6.3.2.4]
bsdcttw_19020: hypothetical protein [K01921; EC 6.3.2.4]
alr (bsdcttw_33750): alanine racemase [K01775; EC 5.1.1.1]
bsdcttw_32480: UDP-N-acetylmuramoyl-tripeptide--D-alanyl-D-alanine ligase [K01929; EC 6.3.2.10]
mraY (bsdcttw_23970): phospho-N-acetylmuramoyl-pentapeptide-transferase [K01000; EC 2.7.8.13]
mraY2 (bsdcttw_32290): phospho-N-acetylmuramoyl-pentapeptide-transferase [K01000; EC 2.7.8.13]
murG (bsdcttw_00610): UDP-N-acetylglucosamine--N-acetylmuramyl-(pentapeptide) pyrophosphoryl-undecaprenol N-acetylglucosamine transferase [K02563; EC 2.4.1.227]
vanY_1 (bsdcttw_22900): D-alanyl-D-alanine carboxypeptidase [K18866; EC 3.4.13.22, 3.4.17.14]
vanY_2 (bsdcttw_27600): D-alanyl-D-alanine carboxypeptidase [K18866; EC 3.4.13.22, 3.4.17.14]
vanG (bsdcttw_22890): D-alanine--D-alanine ligase [K18856; EC 6.3.2.35]
bsdcttw_48210: hypothetical protein [K07260; EC 3.4.17.14]
bsdcttw_22920: hypothetical protein [K18348; EC 5.1.1.18, 5.1.1.1]

## Modules complete in this genome
Vancomycin resistance, D-Ala-D-Ser type (M00652)

## Related pathways
Peptidoglycan biosynthesis
